Lipid metabolism > glycerolipid biosynthesis > diacylglycerol > phosphatidate phosphatase (LPP-alpha)
Sorghum bicolor, MapMan bin assignment (PLAZA 5.0)

Identifier: 5.2.2.1
Parent bin: Lipid metabolism > glycerolipid biosynthesis > diacylglycerol

Genes assigned to this bin (8):
LOC110436818, LOC8061114, LOC8083459, LOC8082440, LOC110432554, LOC8063098, LOC8061830, LOC8060829
